Pathway: Fatty acid biosynthesis - Sceloporus undulatus (fence lizard)
KEGG pathway sund00061
Organism: Sceloporus undulatus (fence lizard) (Eukaryotes > Animals > Reptiles > Squamata)
Derived from the reference map by orthology, which does not show that the pathway is active here.
Class: Metabolism > Lipid metabolism

[Fatty acid biosynthesis, elongation (module M00083, complete in this genome)]
Step 1: Acetyl-[acyl-carrier protein] + Malonyl-[acyl-carrier protein] => Acetoacetyl-[acp]. Acetyl-[acyl-carrier protein] + Malonyl-[acyl-carrier protein] <=> Acetoacetyl-[acp] + CO2 + Acyl-carrier protein (R04355, EC 2.3.1.179, 2.3.1.85). Catalysed by fatty acid synthase, animal type: FASN (121922081); 3-oxoacyl-[acyl-carrier-protein] synthase II: OXSM (121934462).
Step 2: Acetoacetyl-[acp] <=> (3R)-3-Hydroxybutanoyl-[acyl-carrier protein]. (3R)-3-Hydroxybutanoyl-[acyl-carrier protein] + NADP+ <=> Acetoacetyl-[acp] + NADPH + H+ (R04533, EC 2.3.1.85). Catalysed by fatty acid synthase, animal type: FASN.
Step 3: (3R)-3-Hydroxybutanoyl-[acyl-carrier protein] <=> But-2-enoyl-[acyl-carrier protein]. (3R)-3-Hydroxybutanoyl-[acyl-carrier protein] <=> But-2-enoyl-[acyl-carrier protein] + H2O (R04428, EC 2.3.1.85, 4.2.1.-). Catalysed by fatty acid synthase, animal type: FASN; 3-hydroxyacyl-thioester dehydratase, animal type: HTD2 (121923711).
Step 4: But-2-enoyl-[acyl-carrier protein] <=> Butyryl-[acp]. Butyryl-[acp] + NADP+ <=> But-2-enoyl-[acyl-carrier protein] + NADPH + H+ (R04430, EC 2.3.1.85, 1.3.1.-). Catalysed by fatty acid synthase, animal type: FASN; mitochondrial enoyl-[acyl-carrier protein] reductase / trans-2-enoyl-CoA reductase: MECR (121915482).
Step 5: Butyryl-[acp] + Malonyl-[acyl-carrier protein] => 3-Oxohexanoyl-[acp]. Butyryl-[acp] + Malonyl-[acyl-carrier protein] <=> 3-Oxohexanoyl-[acp] + CO2 + Acyl-carrier protein (R04952, EC 2.3.1.179, 2.3.1.85). Catalysed by fatty acid synthase, animal type: FASN; 3-oxoacyl-[acyl-carrier-protein] synthase II: OXSM.
Step 6: 3-Oxohexanoyl-[acp] <=> (3R)-3-Hydroxyhexanoyl-[acyl-carrier protein]. (3R)-3-Hydroxyhexanoyl-[acyl-carrier protein] + NADP+ <=> 3-Oxohexanoyl-[acp] + NADPH + H+ (R04953, EC 2.3.1.85). Catalysed by fatty acid synthase, animal type: FASN.
Step 7: (3R)-3-Hydroxyhexanoyl-[acyl-carrier protein] <=> trans-Hex-2-enoyl-[acp]. (3R)-3-Hydroxyhexanoyl-[acyl-carrier protein] <=> trans-Hex-2-enoyl-[acp] + H2O (R04954, EC 2.3.1.85, 4.2.1.-). Catalysed by fatty acid synthase, animal type: FASN; 3-hydroxyacyl-thioester dehydratase, animal type: HTD2.
Step 8: trans-Hex-2-enoyl-[acp] <=> Hexanoyl-[acp]. Hexanoyl-[acp] + NADP+ <=> trans-Hex-2-enoyl-[acp] + NADPH + H+ (R04956, EC 2.3.1.85, 1.3.1.-). Catalysed by fatty acid synthase, animal type: FASN; mitochondrial enoyl-[acyl-carrier protein] reductase / trans-2-enoyl-CoA reductase: MECR.
Step 9: Hexanoyl-[acp] + Malonyl-[acyl-carrier protein] => 3-Oxooctanoyl-[acp]. Hexanoyl-[acp] + Malonyl-[acyl-carrier protein] <=> 3-Oxooctanoyl-[acp] + CO2 + Acyl-carrier protein (R04957, EC 2.3.1.179, 2.3.1.85). Catalysed by fatty acid synthase, animal type: FASN; 3-oxoacyl-[acyl-carrier-protein] synthase II: OXSM.
Step 10: 3-Oxooctanoyl-[acp] <=> (3R)-3-Hydroxyoctanoyl-[acyl-carrier protein]. (3R)-3-Hydroxyoctanoyl-[acyl-carrier protein] + NADP+ <=> 3-Oxooctanoyl-[acp] + NADPH + H+ (R04536, EC 2.3.1.85). Catalysed by fatty acid synthase, animal type: FASN.
Step 11: (3R)-3-Hydroxyoctanoyl-[acyl-carrier protein] <=> trans-Oct-2-enoyl-[acp]. (3R)-3-Hydroxyoctanoyl-[acyl-carrier protein] <=> trans-Oct-2-enoyl-[acp] + H2O (R04537, EC 2.3.1.85, 4.2.1.-). Catalysed by fatty acid synthase, animal type: FASN; 3-hydroxyacyl-thioester dehydratase, animal type: HTD2.
Step 12: trans-Oct-2-enoyl-[acp] <=> Octanoyl-[acp]. Octanoyl-[acp] + NADP+ <=> trans-Oct-2-enoyl-[acp] + NADPH + H+ (R04959, EC 2.3.1.85, 1.3.1.-). Catalysed by fatty acid synthase, animal type: FASN; mitochondrial enoyl-[acyl-carrier protein] reductase / trans-2-enoyl-CoA reductase: MECR.
Step 13: Octanoyl-[acp] + Malonyl-[acyl-carrier protein] => 3-Oxodecanoyl-[acp]. Octanoyl-[acp] + Malonyl-[acyl-carrier protein] <=> 3-Oxodecanoyl-[acp] + CO2 + Acyl-carrier protein (R04960, EC 2.3.1.179, 2.3.1.85). Catalysed by fatty acid synthase, animal type: FASN; 3-oxoacyl-[acyl-carrier-protein] synthase II: OXSM.
Step 14: 3-Oxodecanoyl-[acp] <=> (3R)-3-Hydroxydecanoyl-[acyl-carrier protein]. (3R)-3-Hydroxydecanoyl-[acyl-carrier protein] + NADP+ <=> 3-Oxodecanoyl-[acp] + NADPH (R04534, EC 2.3.1.85). Catalysed by fatty acid synthase, animal type: FASN.
Step 15: (3R)-3-Hydroxydecanoyl-[acyl-carrier protein] <=> trans-Dec-2-enoyl-[acp]. (3R)-3-Hydroxydecanoyl-[acyl-carrier protein] <=> trans-Dec-2-enoyl-[acp] + H2O (R04535, EC 2.3.1.85, 4.2.1.-). Catalysed by fatty acid synthase, animal type: FASN; 3-hydroxyacyl-thioester dehydratase, animal type: HTD2.
Step 16: trans-Dec-2-enoyl-[acp] <=> Decanoyl-[acp]. Decanoyl-[acp] + NADP+ <=> trans-Dec-2-enoyl-[acp] + NADPH + H+ (R04962, EC 2.3.1.85, 1.3.1.-). Catalysed by fatty acid synthase, animal type: FASN; mitochondrial enoyl-[acyl-carrier protein] reductase / trans-2-enoyl-CoA reductase: MECR.
Step 17: Decanoyl-[acp] + Malonyl-[acyl-carrier protein] => 3-Oxododecanoyl-[acp]. Decanoyl-[acp] + Malonyl-[acyl-carrier protein] <=> 3-Oxododecanoyl-[acp] + CO2 + Acyl-carrier protein (R04963, EC 2.3.1.179, 2.3.1.85). Catalysed by fatty acid synthase, animal type: FASN; 3-oxoacyl-[acyl-carrier-protein] synthase II: OXSM.
Step 18: 3-Oxododecanoyl-[acp] <=> (3R)-3-Hydroxydodecanoyl-[acyl-carrier protein]. (3R)-3-Hydroxydodecanoyl-[acyl-carrier protein] + NADP+ <=> 3-Oxododecanoyl-[acp] + NADPH + H+ (R04964, EC 2.3.1.85). Catalysed by fatty acid synthase, animal type: FASN.
Step 19: (3R)-3-Hydroxydodecanoyl-[acyl-carrier protein] <=> trans-Dodec-2-enoyl-[acp]. (3R)-3-Hydroxydodecanoyl-[acyl-carrier protein] <=> trans-Dodec-2-enoyl-[acp] + H2O (R04965, EC 2.3.1.85, 4.2.1.-). Catalysed by fatty acid synthase, animal type: FASN; 3-hydroxyacyl-thioester dehydratase, animal type: HTD2.
Step 20: trans-Dodec-2-enoyl-[acp] <=> Dodecanoyl-[acyl-carrier protein]. Dodecanoyl-[acyl-carrier protein] + NADP+ <=> trans-Dodec-2-enoyl-[acp] + NADPH + H+ (R04725, EC 2.3.1.85, 1.3.1.-). Catalysed by fatty acid synthase, animal type: FASN; mitochondrial enoyl-[acyl-carrier protein] reductase / trans-2-enoyl-CoA reductase: MECR.
Step 21: Dodecanoyl-[acyl-carrier protein] + Malonyl-[acyl-carrier protein] => 3-Oxotetradecanoyl-[acp]. Dodecanoyl-[acyl-carrier protein] + Malonyl-[acyl-carrier protein] <=> 3-Oxotetradecanoyl-[acp] + CO2 + Acyl-carrier protein (R04726, EC 2.3.1.179, 2.3.1.85). Catalysed by fatty acid synthase, animal type: FASN; 3-oxoacyl-[acyl-carrier-protein] synthase II: OXSM.
Step 22: 3-Oxotetradecanoyl-[acp] <=> (3R)-3-Hydroxytetradecanoyl-[acyl-carrier protein]. (3R)-3-Hydroxytetradecanoyl-[acyl-carrier protein] + NADP+ <=> 3-Oxotetradecanoyl-[acp] + NADPH + H+ (R04566, EC 2.3.1.85). Catalysed by fatty acid synthase, animal type: FASN.
Step 23: (3R)-3-Hydroxytetradecanoyl-[acyl-carrier protein] <=> trans-Tetradec-2-enoyl-[acp]. (3R)-3-Hydroxytetradecanoyl-[acyl-carrier protein] <=> trans-Tetradec-2-enoyl-[acp] + H2O (R04568, EC 2.3.1.85, 4.2.1.-). Catalysed by fatty acid synthase, animal type: FASN; 3-hydroxyacyl-thioester dehydratase, animal type: HTD2.
Step 24: trans-Tetradec-2-enoyl-[acp] <=> Tetradecanoyl-[acp]. Tetradecanoyl-[acp] + NADP+ <=> trans-Tetradec-2-enoyl-[acp] + NADPH + H+ (R04967, EC 2.3.1.85, 1.3.1.-). Catalysed by fatty acid synthase, animal type: FASN; mitochondrial enoyl-[acyl-carrier protein] reductase / trans-2-enoyl-CoA reductase: MECR.
Step 25: Tetradecanoyl-[acp] + Malonyl-[acyl-carrier protein] => 3-Oxohexadecanoyl-[acp]. Tetradecanoyl-[acp] + Malonyl-[acyl-carrier protein] <=> 3-Oxohexadecanoyl-[acp] + CO2 + Acyl-carrier protein (R04968, EC 2.3.1.179, 2.3.1.85). Catalysed by fatty acid synthase, animal type: FASN; 3-oxoacyl-[acyl-carrier-protein] synthase II: OXSM.
Step 26: 3-Oxohexadecanoyl-[acp] <=> (3R)-3-Hydroxypalmitoyl-[acyl-carrier protein]. (3R)-3-Hydroxypalmitoyl-[acyl-carrier protein] + NADP+ <=> 3-Oxohexadecanoyl-[acp] + NADPH + H+ (R04543, EC 2.3.1.85). Catalysed by fatty acid synthase, animal type: FASN.
Step 27: (3R)-3-Hydroxypalmitoyl-[acyl-carrier protein] <=> trans-Hexadec-2-enoyl-[acp]. (3R)-3-Hydroxypalmitoyl-[acyl-carrier protein] <=> trans-Hexadec-2-enoyl-[acp] + H2O (R04544, EC 2.3.1.85, 4.2.1.-). Catalysed by fatty acid synthase, animal type: FASN; 3-hydroxyacyl-thioester dehydratase, animal type: HTD2.
Step 28: trans-Hexadec-2-enoyl-[acp] <=> Hexadecanoyl-[acp]. Hexadecanoyl-[acp] + NADP+ <=> trans-Hexadec-2-enoyl-[acp] + NADPH + H+ (R04970, EC 2.3.1.85, 1.3.1.-). Catalysed by fatty acid synthase, animal type: FASN; mitochondrial enoyl-[acyl-carrier protein] reductase / trans-2-enoyl-CoA reductase: MECR.

[Fatty acid biosynthesis, initiation (module M00082, complete in this genome)]
Step 1: Acetyl-CoA <=> Malonyl-CoA. ATP + Acetyl-CoA + HCO3- <=> ADP + Orthophosphate + Malonyl-CoA (R00742, EC 6.4.1.2). Catalysed by acetyl-CoA carboxylase / biotin carboxylase 2: ACACB (121916415); acetyl-CoA carboxylase / biotin carboxylase 1: ACACA (121916866).
Step 2: Malonyl-CoA => Malonyl-[acyl-carrier protein]. Malonyl-CoA + Acyl-carrier protein <=> CoA + Malonyl-[acyl-carrier protein] (R01626, EC 2.3.1.39, 2.3.1.85). Catalysed by [acyl-carrier-protein] S-malonyltransferase: MCAT (121930581); fatty acid synthase, animal type: FASN.
Step 3: From the substrate of step 1: Acetyl-CoA => Acetyl-[acyl-carrier protein]. Acetyl-CoA + Acyl-carrier protein <=> CoA + Acetyl-[acyl-carrier protein] (R01624, EC 2.3.1.85). Catalysed by fatty acid synthase, animal type: FASN.
Step 4: Acetyl-[acyl-carrier protein] + Malonyl-[acyl-carrier protein] => Acetoacetyl-[acp]. Reaction R04355 (FASN, OXSM), as in step 1 of module M00083.

[Further reactions]
Hexadecanoic acid => Palmitoyl-CoA. ATP + Hexadecanoic acid + CoA <=> AMP + Palmitoyl-CoA + Diphosphate (R01280, EC 6.2.1.3). Catalysed by long-chain-fatty-acid---CoA ligase: ACSL3 (121924683), ACSL6 (121920381), ACSL1 (121931393), ACSL4 (121936726), ACSL5 (121926861); long-chain-fatty-acid---CoA ligase: ACSBG1 (121934201), ACSBG2 (121937315).
Acyl-[acyl-carrier protein] + Malonyl-[acyl-carrier protein] => 3-Oxoacyl-[acyl-carrier protein]. Acyl-[acyl-carrier protein] + Malonyl-[acyl-carrier protein] <=> 3-Oxoacyl-[acyl-carrier protein] + CO2 + Acyl-carrier protein (R02768, EC 2.3.1.179). Catalysed by 3-oxoacyl-[acyl-carrier-protein] synthase II: OXSM.
(3R)-3-Hydroxyacyl-[acyl-carrier protein] <=> trans-2,3-Dehydroacyl-[acyl-carrier protein]. (3R)-3-Hydroxyacyl-[acyl-carrier protein] <=> trans-2,3-Dehydroacyl-[acyl-carrier protein] + H2O (R10208, EC 4.2.1.-). Catalysed by 3-hydroxyacyl-thioester dehydratase, animal type: HTD2.
trans-2,3-Dehydroacyl-[acyl-carrier protein] <=> Acyl-[acyl-carrier protein]. Acyl-[acyl-carrier protein] + NADP+ <=> trans-2,3-Dehydroacyl-[acyl-carrier protein] + NADPH + H+ (R01404, EC 1.3.1.-). Catalysed by fatty acid synthase, animal type: FASN; mitochondrial enoyl-[acyl-carrier protein] reductase / trans-2-enoyl-CoA reductase: MECR.
Hexadecanoyl-[acp] + Malonyl-[acyl-carrier protein] => 3-Oxostearoyl-[acp]. Hexadecanoyl-[acp] + Malonyl-[acyl-carrier protein] <=> 3-Oxostearoyl-[acp] + Acyl-carrier protein + CO2 (R07762, EC 2.3.1.179). Catalysed by 3-oxoacyl-[acyl-carrier-protein] synthase II: OXSM.
Tetradecanoyl-[acp] => Tetradecanoic acid. Tetradecanoyl-[acp] + H2O <=> Acyl-carrier protein + Tetradecanoic acid (R08159, EC 3.1.2.14). Catalysed by fatty acid synthase, animal type: FASN.
Hexadecanoyl-[acp] => Hexadecanoic acid. Hexadecanoyl-[acp] + H2O <=> Acyl-carrier protein + Hexadecanoic acid (R01706, EC 2.3.1.85). Catalysed by fatty acid synthase, animal type: FASN.
Malonyl-CoA + Acetyl-CoA => Long-chain fatty acid. Acetyl-CoA + n Malonyl-CoA + 2n NADPH + 2n H+ <=> Long-chain fatty acid + n CO2 + 2n NADP+ + (n+1) CoA + n H2O (R05188, EC 2.3.1.85). Catalysed by fatty acid synthase, animal type: FASN.
Long-chain fatty acid => Long-chain acyl-CoA. ATP + Long-chain fatty acid + CoA <=> AMP + Diphosphate + Long-chain acyl-CoA (R00390, EC 6.2.1.3). Catalysed by long-chain-fatty-acid---CoA ligase: ACSL3, ACSL6, ACSL1, ACSL4, ACSL5; long-chain-fatty-acid---CoA ligase: ACSBG1, ACSBG2.
Malonate => Malonyl-CoA. ATP + Malonate + CoA <=> AMP + Diphosphate + Malonyl-CoA (R12300, EC 6.2.1.76, 6.2.1.-). Catalysed by malonyl-CoA/methylmalonyl-CoA synthetase: ACSF3 (121914550).

[Other genes on the map]
HSD17B8 (121922616): (3R)-3-hydroxyacyl-CoA dehydrogenase [K13370; EC 1.1.1.62, 1.1.1.239]

[Compounds on the reference map, across all species]
Acetyl-CoA; Malonyl-CoA; Palmitoyl-CoA; Acyl-[acyl-carrier protein]; Acyl-carrier protein; Hexadecanoic acid; Malonate; Long-chain fatty acid; 3-Oxoacyl-[acyl-carrier protein]; trans-2,3-Dehydroacyl-[acyl-carrier protein]; (9Z)-Octadecenoic acid; Oleoyl-[acyl-carrier protein]; Malonyl-[acyl-carrier protein]; (3R)-3-Hydroxyacyl-[acyl-carrier protein]; Octadecanoic acid; Decanoic acid; Dodecanoic acid; Long-chain acyl-CoA; Acetyl-[acyl-carrier protein]; Octadecanoyl-[acyl-carrier protein]; cis-Dec-3-enoyl-[acp]; But-2-enoyl-[acyl-carrier protein]; (3R)-3-Hydroxybutanoyl-[acyl-carrier protein]; (3R)-3-Hydroxydecanoyl-[acyl-carrier protein]; (3R)-3-Hydroxyoctanoyl-[acyl-carrier protein]; (3R)-3-Hydroxypalmitoyl-[acyl-carrier protein]; (3R)-3-Hydroxytetradecanoyl-[acyl-carrier protein]; Dodecanoyl-[acyl-carrier protein]; Acetoacetyl-[acp]; Butyryl-[acp]; 3-Oxohexanoyl-[acp]; (3R)-3-Hydroxyhexanoyl-[acyl-carrier protein]; trans-Hex-2-enoyl-[acp]; Hexanoyl-[acp]; 3-Oxooctanoyl-[acp]; trans-Oct-2-enoyl-[acp]; Octanoyl-[acp]; 3-Oxodecanoyl-[acp]; trans-Dec-2-enoyl-[acp]; Decanoyl-[acp]; 3-Oxododecanoyl-[acp]; (3R)-3-Hydroxydodecanoyl-[acyl-carrier protein]; trans-Dodec-2-enoyl-[acp]; 3-Oxotetradecanoyl-[acp]; trans-Tetradec-2-enoyl-[acp]; Tetradecanoyl-[acp]; 3-Oxohexadecanoyl-[acp]; trans-Hexadec-2-enoyl-[acp]; Hexadecanoyl-[acp]; Octanoic acid; Tetradecanoic acid; (9Z)-Hexadecenoic acid; 3-Oxostearoyl-[acp]; (3R)-3-Hydroxyoctadecanoyl-[acyl-carrier protein]; (2E)-Octadecenoyl-[acp]; Hexadecenoyl-[acyl-carrier protein]; Long-chain acyl-[acyl-carrier protein]; n-7 Unsaturated acyl-[acyl-carrier protein]

[Modules complete in this genome]
beta-Oxidation, acyl-CoA synthesis (M00086)
Fatty acid biosynthesis, initiation (M00082)
Fatty acid biosynthesis, elongation (M00083)

[Related pathways]
Citrate cycle (TCA cycle); Fatty acid elongation; Fatty acid degradation; beta-Alanine metabolism; Glycerolipid metabolism; Glycerophospholipid metabolism; Pyruvate metabolism; Lipoic acid metabolism
